Glycolysis in Acaryochloris marina MBIC11017

Genome GCF_000018105.1 (Cyanobacteriota); 12 of 18 orthologous groups present.

- Glk, Glucokinase (COG0837; EC 2.7.1.2): AM1_RS00615 (WP_012160841.1, 352 aa)
  D-glucose + ATP = D-glucose 6-phosphate + ADP + H(+)
- Pgi, Glucose-6-phosphate isomerase (COG0166; EC 5.3.1.9): AM1_RS19320 (WP_012164582.1, 529 aa), AM1_RS28415 (WP_012166426.1, 959 aa)
  alpha-D-glucose 6-phosphate = beta-D-fructose 6-phosphate
- PfkA, 6-phosphofructokinase, ATP- or PPi-dependent (COG0205; EC 2.7.1.11;EC 2.7.1.90): AM1_RS17895 (WP_012164288.1, 360 aa), AM1_RS34000 (WP_012167733.1, 385 aa)
  beta-D-fructose 6-phosphate + ATP = beta-D-fructose 1,6-bisphosphate + ADP + H(+); beta-D-fructose 6-phosphate + diphosphate = beta-D-fructose 1,6-bisphosphate + phosphate + H(+)
- RbsK, 6-phosphofructokinase, ribokinase family (COG0524; EC 2.7.1.11): AM1_RS00145 (WP_012160737.1, 333 aa), AM1_RS17875 (WP_012164284.1, 321 aa), AM1_RS23720 (WP_012165457.1, 297 aa)
  beta-D-fructose 6-phosphate + ATP = beta-D-fructose 1,6-bisphosphate + ADP + H(+)
- Fba, Fructose bisphosphate aldolase, class II (COG0191; EC 4.1.2.13): AM1_RS06725 (WP_010478097.1, 359 aa)
  beta-D-fructose 1,6-bisphosphate = D-glyceraldehyde 3-phosphate + dihydroxyacetone phosphate
- Fba1, Fructose bisphosphate aldolase, class I (COG3588; EC 4.1.2.13): AM1_RS15270 (WP_012163768.1, 346 aa)
  beta-D-fructose 1,6-bisphosphate = D-glyceraldehyde 3-phosphate + dihydroxyacetone phosphate
- TpiA, Triosephosphate isomerase (COG0149; EC 5.3.1.1): AM1_RS19875 (WP_012164693.1, 241 aa)
  D-glyceraldehyde 3-phosphate = dihydroxyacetone phosphate
- GapA, Glyceraldehyde-3-phosphate dehydrogenase (COG0057; EC 1.2.1.12): AM1_RS04205 (WP_041659066.1, 346 aa), AM1_RS19790 (WP_012164673.1, 334 aa)
  D-glyceraldehyde 3-phosphate + phosphate + NAD(+) = (2R)-3-phospho-glyceroyl phosphate + NADH + H(+)
- Pgk, 3-phosphoglycerate kinase (COG0126; EC 2.7.2.3): AM1_RS02805 (WP_012161281.1, 401 aa)
  (2R)-3-phosphoglycerate + ATP = (2R)-3-phospho-glyceroyl phosphate + ADP
- GpmI, Phosphoglycerate mutase, BPG-independent (COG0696; EC 5.4.2.12): AM1_RS07330 (WP_012162183.1, 534 aa)
  (2R)-2-phosphoglycerate = (2R)-3-phosphoglycerate
- Eno, Enolase (COG0148; EC 4.2.1.11): AM1_RS18050 (WP_012164319.1, 426 aa)
  (2R)-2-phosphoglycerate = phosphoenolpyruvate + H2O
- PykF, Pyruvate kinase (COG0469; EC 2.7.1.40): AM1_RS01930 (WP_041658777.1, 619 aa), AM1_RS04210 (WP_041660753.1, 473 aa), AM1_RS15040 (WP_012163714.1, 591 aa)
  pyruvate + ATP = phosphoenolpyruvate + ADP + H(+)
Not found in this genome: Hxk (COG5026), OxdD (COG2140), Pfk2 (COG4809), FbaB (COG1830), GpmA (COG0588), ApgM (COG3635)
